Inorganic Ion Transport and Metabolism in Pseudomonas citronellolis SJTE 3
Subsystem of EMBL GEMs Pseudomonas citronellolis SJTE 3, a genome-scale metabolic model of Pseudomonas citronellolis SJTE 3. It holds 55 reactions and 61 genes.
The model file names no subsystems; reactions are grouped by the subsystem or pathway that their identifiers have in BiGG, VMH, KEGG or MetaCyc, so a group may be only a fragment of its pathway.

1. Arsenate reductase, EC 1.20.4.1
   Arsenate + 2 Reduced glutathione -> Arsenite + Oxidized glutathione + H2O  (cytosol)
   Genes: WP_064582421.1

2. Calcium (Ca+2) transport out via proton antiport (periplasm)
   Calcium [cytosol] + H+ [periplasm] -> H+ [cytosol] + Calcium [periplasm]
   Genes: WP_009614938.1

3. Calcium / sodium antiporter (1:1)
   Calcium [cytosol] + Sodium [periplasm] <-> Sodium [cytosol] + Calcium [periplasm]
   Genes: WP_064584378.1

4. Chloride transport out via proton antiport (2:1) (periplasm)
   H+ [cytosol] + 2 Chloride [periplasm] -> 2 Chloride [cytosol] + H+ [periplasm]
   Genes: WP_064583042.1

5. Cuprous Oxidase (Cu+1), EC 1.16.3
   4 Cu+ + 4 H+ + O2 -> 4 Cu2+ + 2 H2O  (periplasm)
   Genes: WP_064584172.1

6. Copper transport in via permease (no H+)
   Cu2+ [periplasm] -> Cu2+ [cytosol]
   Genes: WP_058488598.1

7. Copper (Cu+2) ABC transporter (periplasm), EC 3.6.3.4
   ATP [cytosol] + Cu2+ [cytosol] + H2O [cytosol] -> ADP [cytosol] + H+ [cytosol] + Phosphate [cytosol] + Cu2+ [periplasm]
   Genes: PcP3B5_RS07515 [WP_009618456_1]

8. FMNH2-dependent monooxygenase, EC 1.14.14.5
   Reduced FMN + Isethionic acid + O2 -> FMN + Glycolaldehyde + H+ + H2O + Sulfite  (cytosol)
   Genes: WP_043272100.1 or WP_064583543.1

9. FMNH2-dependent monooxygenase (methanesulfonate), EC 1.14.14.5
   Reduced FMN + Methanesulfonate + O2 -> Formaldehyde + FMN + H+ + H2O + Sulfite  (cytosol)
   Genes: WP_043272100.1 or WP_064583543.1

10. FMNH2-dependent monooxygenase (ethanesulfonate)
   Ethanesulfonate + Reduced FMN + O2 -> Acetaldehyde + FMN + H+ + H2O + Sulfite  (cytosol)
   Genes: WP_043272100.1 or WP_064583543.1

11. FMNH2-dependent monooxygenase (butanesulfonate), EC 1.14.14.5
   Butanesulfonate + Reduced FMN + O2 -> Butanal + FMN + H+ + H2O + Sulfite  (cytosol)
   Genes: WP_064583543.1

12. FMNH2-dependent monooxygenase (sulfoacetate)
   Reduced FMN + O2 + Sulfoacetate -> FMN + Glyoxylate + H+ + H2O + Sulfite  (cytosol)
   Genes: WP_064583543.1

13. Enterochelin transport (secretion periplasm)
   Enterochelin [periplasm] + H+ [periplasm] -> H+ [cytosol] + Enterochelin [extracellular space]
   Genes: pstS [WP_009619259_1] or WP_064583117.1 or WP_064584691.1

14. Mercury (Hg+2) ABC transporter (periplasm)
   ATP [cytosol] + H2O [cytosol] + Hg2+ [cytosol] -> ADP [cytosol] + H+ [cytosol] + Phosphate [cytosol] + Hg2+ [periplasm]
   Genes: PcP3B5_RS07515 [WP_009618456_1]

15. Mercury (Hg+2) transport out via proton antiport (periplasm)
   Hg2+ [cytosol] + H+ [periplasm] -> H+ [cytosol] + Hg2+ [periplasm]
   Genes: WP_043273681.1

16. Magnesium (+2) transport in via diffusion
   Magnesium [periplasm] -> Magnesium [cytosol]
   Genes: WP_009614036.1

17. Magnesium (Mg+2) ABC transporter (ubtake, periplasm), EC 3.6.3.2
   ATP [cytosol] + H2O [cytosol] + Magnesium [periplasm] -> ADP [cytosol] + H+ [cytosol] + Magnesium [cytosol] + Phosphate [cytosol]
   Genes: WP_058072369.1 or WP_064582329.1 or WP_064583546.1

18. Molybdate transport via ABC system (periplasm), EC 3.6.3.29
   ATP [cytosol] + H2O [cytosol] + Molybdate [periplasm] -> ADP [cytosol] + H+ [cytosol] + Molybdate [cytosol] + Phosphate [cytosol]
   Genes: (modB [WP_043270704_1] and WP_064583759.1 and WP_064583761.1) or (PcP3B5_RS20270 [WP_024128603_1] and PcP3B5_RS22140 [WP_058072894_1] and WP_064582331.1 and WP_064583916.1)

19. Sodium transport out via proton antiport (cytoplasm to periplasm)
   Sodium [cytosol] + H+ [periplasm] -> H+ [cytosol] + Sodium [periplasm]
   Genes: WP_009614938.1 or WP_043273176.1 or WP_043315267.1 or WP_064583415.1 or WP_064584163.1

20. Ammonia reversible transport (periplasm)
   Ammonium [periplasm] <-> Ammonium [cytosol]
   Genes: PcP3B5_RS29305 [WP_009614064_1] or WP_043313395.1 (can also be spontaneous)

21. NO transport (diffusion)
   Nitric oxide [periplasm] <-> Nitric oxide [cytosol]
   Genes: none (spontaneous)

22. O2 transport via diffusion (periplasm)
   O2 [periplasm] <-> O2 [cytosol]
   Genes: none (spontaneous)

23. Phosphate reversible transport via symport (periplasm)
   H+ [periplasm] + Phosphate [periplasm] <-> H+ [cytosol] + Phosphate [cytosol]
   Genes: PcP3B5_RS06200 [WP_009617996_1]

24. Phosphate transport via ABC system (uptake, periplasm), EC 3.6.3.27
   ATP [cytosol] + H2O [cytosol] + Phosphate [periplasm] -> ADP [cytosol] + H+ [cytosol] + 2 Phosphate [cytosol]
   Genes: (PcP3B5_RS29725 [WP_009614214_1] and WP_043268067.1 and WP_064585177.1 and WP_099049146.1) or (pstS [WP_009619259_1] and WP_009619260.1 and pstA [WP_009619261_1] and WP_043266819.1)

25. Salmochelin S4 Fe III transport via ABC system periplasm
   ATP [cytosol] + H2O [cytosol] + Salmochelin-S4-Fe-III [periplasm] -> ADP [cytosol] + H+ [cytosol] + Phosphate [cytosol] + Salmochelin-S4-Fe-III [cytosol]

26. Salmochelin S4 Fe III reduction Fe III unloading
   Reduced riboflavin + 2 Salmochelin-S4-Fe-III -> 2 Fe2+ + 2 H+ + Riboflavin + 2 Salmochelin-S4  (cytosol)

27. Iron (Fe+2) transport out via proton antiport (periplasm)
   Fe2+ [cytosol] + H+ [periplasm] -> H+ [cytosol] + Fe2+ [periplasm]
   Genes: WP_043273681.1

28. Iron (II) transport via ABC system (periplasm)
   ATP [cytosol] + H2O [cytosol] + Fe2+ [periplasm] -> ADP [cytosol] + Fe2+ [cytosol] + H+ [cytosol] + Phosphate [cytosol]
   Genes: hflX [WP_043316877_1] or WP_064584255.1

29. Iron (+2) transport in via permease (no H+)
   Fe2+ [periplasm] -> Fe2+ [cytosol]
   Genes: WP_058488598.1

30. Ferroxidase, EC 1.16.3.1
   4 Fe2+ + 4 H+ + O2 -> 4 Fe3+ + 2 H2O  (periplasm)
   Genes: WP_064584172.1

31. Iron (III) transport via ABC system (periplasm to cytoplasm), EC 3.6.3.30
   ATP [cytosol] + H2O [cytosol] + Fe3+ [periplasm] -> ADP [cytosol] + Fe3+ [cytosol] + H+ [cytosol] + Phosphate [cytosol]
   Genes: WP_043314015.1 and WP_064581727.1 and WP_064582331.1

32. Salmochelin S4 transport secretion periplasm
   H+ [periplasm] + Salmochelin-S4 [periplasm] -> H+ [cytosol] + Salmochelin-S4 [extracellular space]

33. Sulfate transport via ABC system (periplasm), EC 3.6.3.25
   ATP [cytosol] + H2O [cytosol] + Sulfate [periplasm] -> ADP [cytosol] + H+ [cytosol] + Phosphate [cytosol] + Sulfate [cytosol]
   Genes: (modB [WP_043270704_1] and WP_064583759.1 and WP_064583761.1) or (WP_009614019.1 and PcP3B5_RS29155 [WP_043268206_1] and WP_043317419.1 and WP_064584842.1) or (PcP3B5_RS20270 [WP_024128603_1] and PcP3B5_RS22140 [WP_058072894_1] and WP_064582331.1 and WP_064583916.1)

34. Thiosulfate transport via ABC system (periplasm), EC 3.6.3.25
   ATP [cytosol] + H2O [cytosol] + Thiosulfate [periplasm] -> ADP [cytosol] + H+ [cytosol] + Phosphate [cytosol] + Thiosulfate [cytosol]
   Genes: (WP_009614019.1 and PcP3B5_RS29155 [WP_043268206_1] and WP_043317419.1 and WP_064584842.1) or (PcP3B5_RS20270 [WP_024128603_1] and PcP3B5_RS22140 [WP_058072894_1] and WP_064582331.1 and WP_064583916.1)

35. Cadmium (Cd+2) ABC transporter (periplasm), EC 3.6.3.46
   ATP [cytosol] + Cadmium [cytosol] + H2O [cytosol] -> ADP [cytosol] + H+ [cytosol] + Phosphate [cytosol] + Cadmium [periplasm]
   Genes: PcP3B5_RS07515 [WP_009618456_1]

36. Cadmium (+2) transport in via permease (no H+)
   Cadmium [periplasm] -> Cadmium [cytosol]
   Genes: WP_058488598.1

37. Cadmium (Cd+2) transport out via proton antiport (periplasm)
   Cadmium [cytosol] + H+ [periplasm] -> H+ [cytosol] + Cadmium [periplasm]
   Genes: WP_043273681.1

38. Cobalt (Co+2) ABC transporter (periplasm)
   ATP [cytosol] + Co2+ [cytosol] + H2O [cytosol] -> ADP [cytosol] + H+ [cytosol] + Phosphate [cytosol] + Co2+ [periplasm]
   Genes: PcP3B5_RS07515 [WP_009618456_1]

39. Cobalt transport in via permease (no H+)
   Co2+ [periplasm] -> Co2+ [cytosol]
   Genes: WP_009614036.1 or WP_058488598.1

40. Cobalt (Co+2) transport out via proton antiport (periplasm)
   Co2+ [cytosol] + H+ [periplasm] -> H+ [cytosol] + Co2+ [periplasm]
   Genes: WP_043273681.1

41. Potassium ABC transporter (periplasm), EC 3.6.3.12
   ATP [cytosol] + H2O [cytosol] + Potassium [periplasm] -> ADP [cytosol] + H+ [cytosol] + Potassium [cytosol] + Phosphate [cytosol]
   Genes: WP_064583720.1 and WP_064583724.1 and WP_099049122.1

42. Potassium transport out via proton antiport (periplasm)
   Potassium [cytosol] + H+ [periplasm] -> H+ [cytosol] + Potassium [periplasm]
   Genes: WP_009614938.1 or WP_043269829.1 or WP_043273176.1 or WP_058071997.1 or WP_064581614.1 or WP_064583415.1

43. Potassium transport in via proton symport (periplasm)
   H+ [periplasm] + Potassium [periplasm] -> H+ [cytosol] + Potassium [cytosol]
   Genes: trkA [WP_009614484_1] or PcP3B5_RS15550 [WP_051879241_1] or PcP3B5_RS22895 [WP_061562501_1] or (trkA [WP_009614484_1] and PcP3B5_RS08040 [WP_009620890_1])

44. Manganese (Mn+2) transport out via proton antiport (periplasm)
   Mn2+ [cytosol] + H+ [periplasm] -> H+ [cytosol] + Mn2+ [periplasm]
   Genes: WP_043273681.1

45. Manganese transport in via permease (no H+)
   Mn2+ [periplasm] -> Mn2+ [cytosol]
   Genes: WP_058488598.1

46. Nickle (Ni+2) ABC transporter (periplasm), EC 3.6.3.24
   ATP [cytosol] + H2O [cytosol] + Nickel [cytosol] -> ADP [cytosol] + H+ [cytosol] + Phosphate [cytosol] + Nickel [periplasm]
   Genes: PcP3B5_RS07515 [WP_009618456_1]

47. Nickel (+2) transport in via permease (no H+)
   Nickel [periplasm] -> Nickel [cytosol]
   Genes: WP_009614036.1

48. Nickle (Ni+2) transport out via proton antiport (periplasm)
   Nickel [cytosol] + H+ [periplasm] -> H+ [cytosol] + Nickel [periplasm]
   Genes: WP_043273681.1

49. Nickel transport via ABC system (uptake, periplasm), EC 3.6.3.24
   ATP [cytosol] + H2O [cytosol] + Nickel [periplasm] -> ADP [cytosol] + H+ [cytosol] + Nickel [cytosol] + Phosphate [cytosol]
   Genes: WP_064583546.1

50. Nitrite transport in via proton symport, reversible (periplasm)
   H+ [periplasm] + Nitrite [periplasm] <-> H+ [cytosol] + Nitrite [cytosol]
   Genes: WP_009616993.1 or WP_058072771.1

51. Nitrate transport in via nitrite antiport (periplasm)
   Nitrite [cytosol] + Nitrate [periplasm] -> Nitrate [cytosol] + Nitrite [periplasm]
   Genes: WP_058072771.1

52. Zinc (Zn+2) ABC transporter, efflux (periplasm), EC 3.6.3.5
   ATP [cytosol] + H2O [cytosol] + Zinc [cytosol] -> ADP [cytosol] + H+ [cytosol] + Phosphate [cytosol] + Zinc [periplasm]
   Genes: PcP3B5_RS07515 [WP_009618456_1]

53. Zinc transport in via permease (no H+)
   Zinc [periplasm] -> Zinc [cytosol]
   Genes: WP_058488598.1

54. Zinc (Zn+2) transport out via proton antiport (periplasm)
   Zinc [cytosol] + H+ [periplasm] -> H+ [cytosol] + Zinc [periplasm]
   Genes: WP_043273681.1

55. Zinc (Zn+2) transport via ABC system (periplasm), EC 3.6.3.5
   ATP [cytosol] + H2O [cytosol] + Zinc [periplasm] -> ADP [cytosol] + H+ [cytosol] + Phosphate [cytosol] + Zinc [cytosol]
   Genes: znuB [WP_009614550_1] and WP_058071079.1 and WP_064581538.1